One subsystem of EMBL GEMs Oceanobacillus iheyensis HTE831, a genome-scale metabolic model of Oceanobacillus iheyensis HTE831: 5 reactions and 2 genes.
The model file names no subsystems; reactions are grouped by the subsystem or pathway that their identifiers have in BiGG, VMH, KEGG or MetaCyc, so a group may be only a fragment of its pathway.

- Adenosine 5'-phosphosulfate + Reduced thioredoxin => AMP + 2 H+ + Sulfite + Oxidized thioredoxin in the cytosol. Adenosine 5'-phosphosulfate reductase; (EC 1.8.4.10), encoded by WP_011066053.1.
- 2 Reduced glutathione + Thiosulfate <=> Oxidized glutathione + Hydrogen sulfide + Sulfite in the cytosol. Thiosulfate Reductase (EC 2.8.1.3), no gene assigned.
- Reduced FMN + O2 + Taurine => Aminoacetaldehyde + FMN + H+ + H2O + Sulfite in the cytosol. FMNH2 dependent monooxygenase, no gene assigned.
- Aminoacetaldehyde + H2O + Nicotinamide adenine dinucleotide => Glycine + 2 H+ + Nicotinamide adenine dinucleotide - reduced in the cytosol. Aminoacetaldehyde oxidation, encoded by WP_011066927.1.
- 3 H2O + 3 Nicotinamide adenine dinucleotide phosphate + Methanethiol <=> 4 H+ + Methanesulfonate + 3 Nicotinamide adenine dinucleotide phosphate - reduced in the cytosol. Metanesulfonate reductase  NADPH2 (EC 1.8.2.2), no gene assigned.

Subsystem: Sulfur metabolism